MapMan bin: Protein biosynthesis > ribosome biogenesis > large ribosomal subunit (LSU) > LSU processome > pre-60S ribosomal subunit nuclear export > ATP-dependent export factor (MDN1)
Species: Durio zibethinus
Database: MapMan bin assignment (PLAZA 5.0)
Identifier: 17.1.2.2.2.4
Parent bin: Protein biosynthesis > ribosome biogenesis > large ribosomal subunit (LSU) > LSU processome > pre-60S ribosomal subunit nuclear export

Genes assigned to this bin (1):
- Duzib235G1111
